Organism: Pedobacter polaris. Proteins placed by automatic annotation (unreviewed entries).

Sub-pathway: lipid IV(A) from (3R)-3-hydroxytetradecanoyl-[acyl-carrier-protein] and UDP-N-acetyl-alpha-D-glucosamine
Step 2 of 6: UDP-3-O-acyl-N-acetylglucosamine deacetylase (EC 3.5.1.108); 3-hydroxyacyl-[acyl-carrier-protein] dehydratase (EC 4.2.1.59). Genes: fabZ (FA048_03110, A0A4V5P092)
  a UDP-3-O-[(3R)-3-hydroxyacyl]-N-acetyl-alpha-D-glucosamine + H2O = a UDP-3-O-[(3R)-3-hydroxyacyl]-alpha-D-glucosamine + acetate [RHEA:67816]
  a (3R)-hydroxyacyl-[ACP] = a (2E)-enoyl-[ACP] + H2O [RHEA:13097]
Step 6 of 6: tetraacyldisaccharide 4'-kinase (EC 2.7.1.130). Genes: lpxK (FA048_17220, A0A4U1CFQ6)
  a lipid A disaccharide + ATP = a lipid IVA + ADP + H(+) [RHEA:67840]

Pathway: lipid IV(A) biosynthesis (glycolipid biosynthesis) in Pedobacter polaris.
